Organism: Bradyrhizobium sacchari. Proteins placed by automatic annotation (unreviewed entries).

Other members. Genes: FBZ95_101850 (A0A560KME3)

Pathway: guanine degradation (purine metabolism) in Bradyrhizobium sacchari.
